Protein homeostasis > proteolysis > metallopeptidase activities > FtsH endopeptidase activities > FtsH plastidial protease complexes > component FtsH1/2/5/6/8
Setaria viridis, MapMan bin assignment (PLAZA 5.0)

Identifier: 19.4.5.8.2.1
Parent bin: Protein homeostasis > proteolysis > metallopeptidase activities > FtsH endopeptidase activities > FtsH plastidial protease complexes

Genes assigned to this bin (3):
- LOC117852642 (ATP-dependent zinc metalloprotease FTSH 1, chloroplastic)
- LOC117851911 (ATP-dependent zinc metalloprotease FTSH 6, chloroplastic)
- LOC117852324 (ATP-dependent zinc metalloprotease FTSH 2, chloroplastic)
